One subsystem of EMBL GEMs Nostoc punctiforme PCC 73102 ATCC 29133 PCC 73102, a genome-scale metabolic model of Nostoc punctiforme PCC 73102 ATCC 29133 PCC 73102: 3 reactions and 3 genes.
The model file names no subsystems; reactions are grouped by the subsystem or pathway that their identifiers have in BiGG, VMH, KEGG or MetaCyc, so a group may be only a fragment of its pathway.

1. DCTP deaminase, EC 3.5.4.13
   CTP + H+ + H2O => Ammonium + UTP  (cytosol)
   Genes: WP_012409075.1

2. Nucleoside-triphosphatase (UTP), EC 3.6.1.5
   H2O + UTP => H+ + Phosphate + UDP  (cytosol)
   Genes: WP_041565602.1

3. Pyruvate kinase(5), EC 2.7.1.40
   H+ + IDP + Phosphoenolpyruvate => ITP + Pyruvate  (cytosol)
   Genes: WP_012410619.1

Genes: WP_012409075.1, WP_041565602.1, WP_012410619.1

Subsystem: Pyrimidine metabolism